# Bacterial secretion system - Cellvibrio japonicus
KEGG pathway cja03070
Organism: Cellvibrio japonicus (Prokaryotes > Bacteria > other Gammaproteobacteria > Cellvibrio)
The steps and any description are KEGG's general ones. This genome's genes are matched to them by orthology.
Class: Environmental Information Processing > Membrane transport

[Genes]
- opmH (CJA_2913): outer membrane efflux protein [K12340]
- CJA_3187: Outer membrane efflux protein domain protein [K12340]
- gspD (CJA_3332): General secretion pathway protein [K02453]
- gspC (CJA_3333): General secretion pathway protein [K02452]
